Organism: Parvularcula dongshanensis. Proteins placed by automatic annotation (unreviewed entries).

Sub-pathway: D-xylulose 5-phosphate from L-arabinose (bacterial route)
Step 1 of 3: L-arabinose isomerase (EC 5.3.1.4). Genes: araA (GGQ59_002502, A0A840I777)
  beta-L-arabinopyranose = L-ribulose [RHEA:14821]

Pathway: L-arabinose degradation via L-ribulose (carbohydrate degradation) in Parvularcula dongshanensis.
